Organism: Miscanthus sinensis
Source: MapMan bin assignment (PLAZA 5.0)

Plastidial mRNA chaperone (3):
Misin16G213600, Misin05G182100, Misin06G184500

Plastidial mRNA factor (2):
Misin05G218900, Misin06G217900

Plastidial mRNA factor (1):
Misin02G298000

Plastidial mRNA factor (2):
Misin04G314800, Misin03G289500

Plastidial mRNA factor (4):
Misin03G304500, Misin04G340800, Misin18G214100, Misin19G192800

Plastidial transcript stability factor (1):
Misin08G049000

Plastidial transcript stability factor (2):
Misin01G381400, Misin02G367700

Plastidial factor (3):
Misin07G133200, Misin13G058800, Misin13G061200

Mitochondrial transcript stability factor (1):
Misin11G122500

Plastidial rRNA factor (1):
Misin16G027300

Plastidial factor (1):
MisinT399400

MapMan bin: RNA processing > organelle machinery > post-transcriptional gene expression regulation
Identifier: 16.11.5
Parent bin: RNA processing > organelle machinery
Child terms with annotated genes: RNA processing > organelle machinery > post-transcriptional gene expression regulation > plastidial mRNA chaperone (RLSB/BSF) (3); RNA processing > organelle machinery > post-transcriptional gene expression regulation > plastidial mRNA processing factor (SOT5) (2); RNA processing > organelle machinery > post-transcriptional gene expression regulation > plastidial mRNA processing factor (DG1) (1); RNA processing > organelle machinery > post-transcriptional gene expression regulation > plastidial mRNA processing factor (CRP1) (2); RNA processing > organelle machinery > post-transcriptional gene expression regulation > plastidial mRNA processing factor (PPR10) (4); RNA processing > organelle machinery > post-transcriptional gene expression regulation > plastidial transcript stability factor (HCF152) (1); RNA processing > organelle machinery > post-transcriptional gene expression regulation > plastidial transcript stability factor (HCF107) (2); RNA processing > organelle machinery > post-transcriptional gene expression regulation > plastidial RNA processing factor (PPR287) (3); RNA processing > organelle machinery > post-transcriptional gene expression regulation > mitochondrial transcript stability factor (MTSF1) (1); RNA processing > organelle machinery > post-transcriptional gene expression regulation > plastidial rRNA processing factor (SOT1) (1); RNA processing > organelle machinery > post-transcriptional gene expression regulation > plastidial RNA processing factor (SVR7) (1)
